Pathway: Biosynthesis of various plant secondary metabolites - Arachis duranensis
KEGG pathway adu00999
Organism: Arachis duranensis (Eukaryotes > Plants > Eudicots > Pea family)
Genes are placed on KEGG's reference pathway by orthology. The organism may not use every step.
Only part of this genome's gene assignments is listed here.
Class: Metabolism > Biosynthesis of other secondary metabolites

## Mugineic acid biosynthesis, methionine => 3-epihydroxymugineic acid (module M00953, partly present)
Step 1: L-Methionine => S-Adenosyl-L-methionine. Orthophosphate + Diphosphate + S-Adenosyl-L-methionine <=> ATP + L-Methionine + H2O (R00177, EC 2.5.1.6). Catalysed by S-adenosylmethionine synthetase: 107470141, 107492228, 107492339, 107493585, 107495899, 107495906.
Step 2: S-Adenosyl-L-methionine => Nicotianamine. 3 S-Adenosyl-L-methionine <=> 3 5'-Methylthioadenosine + Nicotianamine (R00075, EC 2.5.1.43). Catalysed by nicotianamine synthase: 107459596, 107465178, 107492163.
Step 3: Nicotianamine => 3''-Deamino-3''-oxonicotianamine. Reaction R07277.
Step 4: 3''-Deamino-3''-oxonicotianamine => 2'-Deoxymugineic acid. 2'-Deoxymugineic acid + NAD+ <=> 3''-Deamino-3''-oxonicotianamine + NADH + H+ (R07141, EC 1.1.1.285). Catalysed by 3''-deamino-3''-oxonicotianamine reductase: 107457870, 107490532, 107490533, 107490536, 107490579. Alternatively: 2'-Deoxymugineic acid + NADP+ <=> 3''-Deamino-3''-oxonicotianamine + NADPH + H+ (R07142, EC 1.1.1.285). Catalysed by 3''-deamino-3''-oxonicotianamine reductase: 107457870, 107490532, 107490533, 107490536, 107490579.
Step 5: 2'-Deoxymugineic acid => Mugineic acid. Reaction R07185.
Step 6: Mugineic acid => 3-Epihydroxymugineic acid. Reaction R07186.
Step 7: From the product of step 4: 2'-Deoxymugineic acid => 3-Epihydroxy-2'-deoxymugineic acid. Reaction R07187.
Step 8: 3-Epihydroxy-2'-deoxymugineic acid => 3-Epihydroxymugineic acid. Reaction R12826.

## Further reactions
(S)-2,3-Epoxysqualene <=> beta-Amyrin (R06469, EC 5.4.99.39). Catalysed by beta-amyrin synthase: 107482523.
beta-Amyrin => Oleanolic acid. beta-Amyrin + 3 Oxygen + 3 [Reduced NADPH---hemoprotein reductase] <=> Oleanolic acid + 3 [Oxidized NADPH---hemoprotein reductase] + 4 H2O (R10924, EC 1.14.14.126). Catalysed by beta-amyrin 28-monooxygenase: 107460466.
(+)-Pinoresinol => Lariciresinol. Lariciresinol + NADP+ <=> (+)-Pinoresinol + NADPH + H+ (R10225, EC 1.23.1.1). Catalysed by pinoresinol/lariciresinol reductase: 107475254, 107479134, 107487050, 107487131, 107487132, 127745668.
Lariciresinol => Secoisolariciresinol. Secoisolariciresinol + NADP+ <=> Lariciresinol + NADPH + H+ (R10226, EC 1.23.1.2). Catalysed by pinoresinol/lariciresinol reductase: 107475254, 107479134, 107487050, 107487131, 107487132, 127745668.
(-)-Pinoresinol => (-)-Lariciresinol. (-)-Lariciresinol + NADP+ <=> (-)-Pinoresinol + NADPH + H+ (R10227, EC 1.23.1.3). Catalysed by pinoresinol/lariciresinol reductase: 107475254, 107479134, 107487050, 107487131, 107487132, 127745668.
(-)-Lariciresinol => (+)-Secoisolariciresinol. (+)-Secoisolariciresinol + NADP+ <=> (-)-Lariciresinol + NADPH + H+ (R10228, EC 1.23.1.4). Catalysed by pinoresinol/lariciresinol reductase: 107475254, 107479134, 107487050, 107487131, 107487132, 127745668.
cis-beta-D-Glucosyl-2-hydroxycinnamate => cis-2-Hydroxycinnamate. cis-beta-D-Glucosyl-2-hydroxycinnamate + H2O <=> cis-2-Hydroxycinnamate + D-Glucose (R04998, EC 3.2.1.21). Catalysed by beta-glucosidase: 107461460, 107462803, 107463056, 107471459, 107476779, 107476780, 107478272, 107481490, 110272385; beta-glucosidase: 107458393, 107471616, 107471877, 107483144, 107493558, 107494462, 107496733; beta-glucosidase: 107466829, 107467282, 107482630, 107482632, 107490671.
Feruloyl-CoA => 6-Hydroxyferuloyl-CoA. Feruloyl-CoA + 2-Oxoglutarate + Oxygen <=> 6-Hydroxyferuloyl-CoA + Succinate + CO2 (R11549, EC 1.14.11.61). Catalysed by feruloyl-CoA 6-hydroxylase: 107472881.
Scopoletin => Scopolin. UDP-glucose + Scopoletin <=> UDP + Scopolin (R03594, EC 2.4.1.128). Catalysed by scopoletin glucosyltransferase: 107466845, 107475210, 107494580, 107494783.
Scopoletin => Fraxetin. Scopoletin + 2-Oxoglutarate + Oxygen <=> Fraxetin + Succinate + CO2 (R12222, EC 1.14.11.60). Catalysed by scopoletin 8-hydroxylase: 107466129, 107471942, 107480135.
Fraxetin => Sideretin. Fraxetin + [Reduced NADPH---hemoprotein reductase] + Oxygen <=> Sideretin + [Oxidized NADPH---hemoprotein reductase] + H2O (R12223, EC 1.14.14.164). Catalysed by fraxetin 5-hydroxylase: 107460456.
3-Dehydroshikimate => 3,5-Dehydroshikimate. 3-Dehydroshikimate + NADP+ <=> 3,5-Dehydroshikimate + NADPH + H+ (R12885, EC 1.1.1.25). Catalysed by 3-dehydroquinate dehydratase / shikimate dehydrogenase: 107475907, 107480641, 107492085, 107492086.
